Organism: Abiotrophia defectiva FDAARGOS 785, genome GCF_013267415.1 (Bacilli); 10 of 18 orthologous groups of one pathway present.

- GpsA, Glycerol-3-phosphate dehydrogenase (COG0240; EC 1.1.1.94): FOC79_RS03640 (WP_023391513.1, 342 aa)
  (1) sn-glycerol 3-phosphate + NAD(+) = dihydroxyacetone phosphate + NADH + H(+). (2) sn-glycerol 3-phosphate + NADP(+) = dihydroxyacetone phosphate + NADPH + H(+)
- GldA, Glycerol dehydrogenase (COG0371; EC 1.1.1.6): FOC79_RS05480 (WP_023392276.1, 357 aa), FOC79_RS06230 (WP_023391007.1, 364 aa)
  glycerol + NAD(+) = dihydroxyacetone + NADH + H(+)
- PksG, 3-hydroxy-3-methylglutaryl CoA synthase (COG3425; EC 2.3.3.10): FOC79_RS01460 (WP_023391060.1, 390 aa)
  acetoacetyl-CoA + acetyl-CoA + H2O = (3S)-3-hydroxy-3-methylglutaryl-CoA + CoA + H(+)
- HMG1, Hydroxymethylglutaryl-CoA reductase (COG1257; EC 1.1.1.34): FOC79_RS01465 (WP_023391061.1, 421 aa)
  (R)-mevalonate + 2 NADP(+) + CoA = (3S)-3-hydroxy-3-methylglutaryl-CoA + 2 NADPH + 2 H(+)
- ERG12, Mevalonate kinase (COG1577; EC 2.7.1.36): FOC79_RS04990 (WP_246269767.1, 331 aa), FOC79_RS05000 (WP_051372955.1, 381 aa)
  (R)-mevalonate + ATP = (R)-5-phosphomevalonate + ADP + H(+)
- MVD1, Mevalonate pyrophosphate decarboxylase (COG3407; EC 4.1.1.33): FOC79_RS04995 (WP_023392218.1, 333 aa)
  (R)-5-diphosphomevalonate + ATP = isopentenyl diphosphate + ADP + CO2 + phosphate
- Idi, Isopentenyldiphosphate isomerase (COG1443; EC 5.3.3.2): FOC79_RS04480 (WP_051372964.1, 174 aa)
  isopentenyl diphosphate = dimethylallyl diphosphate
- LldD, Isopentenyl-diphosphate delta-isomerase (COG1304; EC 5.3.3.2): FOC79_RS05005 (WP_023392216.1, 357 aa)
  isopentenyl diphosphate = dimethylallyl diphosphate
- IspA, Geranylgeranyl pyrophosphate synthase (COG0142; EC 2.5.1.10): FOC79_RS01930 (WP_023391154.1, 297 aa), FOC79_RS06450 (WP_023391600.1, 325 aa)
  isopentenyl diphosphate + (2E)-geranyl diphosphate = (2E,6E)-farnesyl diphosphate + diphosphate
- IspD, 2-C-methyl-D-erythritol 4-phosphate cytidylyltransferase (COG1211; EC 2.7.7.60): FOC79_RS09375 (WP_023390685.1, 235 aa)
  2-C-methyl-D-erythritol 4-phosphate + CTP + H(+) = 4-CDP-2-C-methyl-D-erythritol + diphosphate
Not found in this genome: GlpA (COG0578), DAK1 (COG2376), ERG8 (COG3890), Dxr (COG0743), IspE (COG1947), IspF (COG0245), IspG (COG0821), IspH (COG0761)

Pathway or system: Isoprenoid biosynthesis.
